PpGpp biosynthesis in Thalassotalea litorea

Class: Purine metabolism. Proteins placed by automatic annotation (unreviewed entries).

Sub-pathway: ppGpp from GDP
Step 1 of 1: guanosine-3',5'-bis(diphosphate) 3'-diphosphatase (EC 3.1.7.2). Genes: spoT (FE810_08190, A0A5R9IIA1)
  guanosine 3',5'-bis(diphosphate) + H2O = GDP + diphosphate + H(+) [RHEA:14253]
